Organism: Corymbia citriodora

Inferred computationally, by protein orthology, from the curated rice pathway; names of forms and residue numbers follow that pathway's proteins.

Steps:

(1) GDP-mannose 4,6-dehydratase
GDP-Man [cytosol] => H2O [cytosol] + GDP-4-dehydro-6-deoxy-D-mannose [cytoplasm]
Enzyme or catalyst: GDP-mannose 4,6-dehydratase [Golgi membrane], GDP-mannose 4,6-dehydratase activity (EC 4.2.1.47)
Where:
  GDP-Man = GDP-alpha-D-mannose(2-)
  GDP-4-dehydro-6-deoxy-D-mannose = GDP-4-dehydro-6-deoxy-alpha-D-mannose
  GDP-mannose 4,6-dehydratase = any of gene-BT93_H1700, gene-BT93_J1719, Homologues of UDP-glucuronate 4-epimerase (LOC_OS02G54890.1), Homologues of NAD dependent epimerase/dehydratase family protein (LOC_OS08G03570.1), gene-BT93_G2197, gene-BT93_G0979, Homologues of UEL-1, gene-BT93_K1701, Homologues of dihydroflavonol-4-reductase (LOC_OS03G08624.1)
  Homologues of UDP-glucuronate 4-epimerase (LOC_OS02G54890.1) = any of gene-BT93_C0159, gene-BT93_L4879
  Homologues of NAD dependent epimerase/dehydratase family protein (LOC_OS08G03570.1) = any of gene-BT93_K1576, gene-BT93_L5354
  Homologues of UEL-1 = any of gene-BT93_K1576, gene-BT93_L5354
  Homologues of dihydroflavonol-4-reductase (LOC_OS03G08624.1) = any of gene-BT93_L3745, gene-BT93_L3746
Leads on, in another pathway, to: GDP-L-fucose synthase

Participating genes (11): gene-BT93_C0159, gene-BT93_G0979, gene-BT93_G2197, gene-BT93_H1700, gene-BT93_J1719, gene-BT93_K1576, gene-BT93_K1701, gene-BT93_L3745, gene-BT93_L3746, gene-BT93_L4879, gene-BT93_L5354

Pathway: GDP-D-rhamnose biosynthesis
Plant Reactome R-CCI-1119428

Part of: Carbohydrate metabolism